Organism: Setaria viridis
Source: MapMan bin assignment (PLAZA 5.0)

Genes assigned to this bin (2):
- LOC117848804 (phosphoglycerate mutase-like protein AT74H)
- LOC117852592 (phosphoglycerate mutase-like protein AT74H)

MapMan bin: Cellular respiration > glycolysis > cytosolic glycolysis > phosphoglycerate mutase
Identifier: 2.1.1.6
Parent bin: Cellular respiration > glycolysis > cytosolic glycolysis
